Cell wall polysaccharide biosynthesis in Prauserella isguenensis

Class: Cell wall biogenesis. Proteins placed by automatic annotation (unreviewed entries).

Other members. Genes: FHS23_000461 (A0A839RVN3), FHS23_004431 (A0A839S7M1)
